Glycolysis / Gluconeogenesis - Nipponia nippon (crested ibis)
KEGG pathway nni00010
Organism: Nipponia nippon (crested ibis) (Eukaryotes > Animals > Birds > other Neoaves)
Projected from a reference pathway through KEGG orthologs, so not all of it need apply to this organism.
Class: Metabolism > Carbohydrate metabolism

Glycolysis is the process of converting glucose into pyruvate and generating small amounts of ATP (energy) and NADH (reducing power). It is a central pathway that produces important precursor metabolites: six-carbon compounds of glucose-6P and fructose-6P and three-carbon compounds of glycerone-P, glyceraldehyde-3P, glycerate-3P, phosphoenolpyruvate, and pyruvate. Acetyl-CoA, another important precursor metabolite, is produced by oxidative decarboxylation of pyruvate. When the enzyme genes of this pathway are examined in completely sequenced genomes, the reaction steps of three-carbon compounds from glycerone-P to pyruvate form a conserved core module, which is found in almost all organisms and which sometimes contains operon structures in bacterial genomes. Gluconeogenesis is a synthesis pathway of glucose from noncarbohydrate precursors. It is essentially a reversal of glycolysis with minor variations of alternative paths.

Reactions
alpha-D-Glucose => alpha-D-Glucose 6-phosphate. ATP + alpha-D-Glucose <=> ADP + alpha-D-Glucose 6-phosphate (R01786, EC 2.7.1.1, 2.7.1.2). Catalysed by hexokinase: HKDC1 (104013489), HK1 (104013490), HK2 (104017587), HK3 (104018992); glucokinase: GCK (104022603).
alpha-D-Glucose 6-phosphate <=> D-Fructose 6-phosphate (R13199, EC 5.3.1.9). Catalysed by glucose-6-phosphate isomerase: GPI (104013293).
D-Fructose 6-phosphate => D-Fructose 1,6-bisphosphate. ATP + D-Fructose 6-phosphate <=> ADP + D-Fructose 1,6-bisphosphate (R00756, EC 2.7.1.11). Catalysed by 6-phosphofructokinase 1: PFKL (104010632), PFKM (104017540), PFKP (104022264).
D-Fructose 1,6-bisphosphate <=> Glycerone phosphate + D-Glyceraldehyde 3-phosphate (R01068, EC 4.1.2.13). Catalysed by fructose-bisphosphate aldolase, class I: ALDOC (104012782).
D-Fructose 1,6-bisphosphate => D-Fructose 6-phosphate. D-Fructose 1,6-bisphosphate + H2O <=> D-Fructose 6-phosphate + Orthophosphate (R00762, EC 3.1.3.11). Catalysed by fructose-1,6-bisphosphatase I: 104011756, FBP1 (104011764).
beta-D-Glucose => beta-D-Glucose 6-phosphate. ATP + beta-D-Glucose <=> ADP + beta-D-Glucose 6-phosphate (R01600, EC 2.7.1.1, 2.7.1.2). Catalysed by hexokinase: HKDC1, HK1, HK2, HK3; glucokinase: GCK.
alpha-D-Glucose 6-phosphate <=> beta-D-Glucose 6-phosphate (R02739, EC 5.3.1.9). Catalysed by glucose-6-phosphate isomerase: GPI.
alpha-D-Glucose 6-phosphate <=> beta-D-Fructose 6-phosphate (R02740, EC 5.3.1.9). Catalysed by glucose-6-phosphate isomerase: GPI.

Compounds on the reference map, across all species
Pyruvate; Acetyl-CoA; D-Glucose; Acetate; Oxaloacetate; Thiamin diphosphate; Phosphoenolpyruvate; Acetaldehyde; D-Fructose 6-phosphate; D-Glucose 1-phosphate; Glycerone phosphate; D-Glyceraldehyde 3-phosphate; (S)-Lactate; 3-Phospho-D-glycerate; beta-D-Glucose; 3-Phospho-D-glyceroyl phosphate; alpha-D-Glucose; D-Fructose 1,6-bisphosphate; Ethanol; 2-Phospho-D-glycerate; alpha-D-Glucose 6-phosphate; 2,3-Bisphospho-D-glycerate; beta-D-Glucose 6-phosphate; Salicin; 2-(alpha-Hydroxyethyl)thiamine diphosphate; Arbutin; Arbutin 6-phosphate; Salicin 6-phosphate; Enzyme N6-(lipoyl)lysine; Enzyme N6-(dihydrolipoyl)lysine; [Dihydrolipoyllysine-residue acetyltransferase] S-acetyldihydrolipoyllysine

Modules complete in this genome
Glycolysis, core module involving three-carbon compounds (M00002)
Gluconeogenesis, oxaloacetate => fructose-6P (M00003)
Glycolysis (Embden-Meyerhof pathway), glucose => pyruvate (M00001)
Pyruvate oxidation, pyruvate => acetyl-CoA (M00307)

Related pathways
Citrate cycle (TCA cycle); Pentose phosphate pathway; Starch and sucrose metabolism; Pyruvate metabolism; Propanoate metabolism
